XMP biosynthesis via de novo pathway in Hyphococcus luteus

Class: Purine metabolism. Proteins placed by automatic annotation (unreviewed entries).

Sub-pathway: XMP from IMP
Step 1 of 1: IMP dehydrogenase (EC 1.1.1.205). Genes: guaB (CW354_16240, A0A2S7K0A8)
  IMP + NAD(+) + H2O = XMP + NADH + H(+) [RHEA:11708]
